3-deoxy-D-manno-octulosonate biosynthesis in Aquabacterium soli

Class: Carbohydrate biosynthesis. Proteins placed by automatic annotation (unreviewed entries).

Sub-pathway: 3-deoxy-D-manno-octulosonate from D-ribulose 5-phosphate
Step 2 of 3: 3-deoxy-8-phosphooctulonate synthase (EC 2.5.1.55). Genes: kdsA (EIP75_04200, A0A426VFE6)
  D-arabinose 5-phosphate + phosphoenolpyruvate + H2O = 3-deoxy-alpha-D-manno-2-octulosonate-8-phosphate + phosphate [RHEA:14053]
